# External stimuli response > temperature > cold response > cold-responsive protein kinase (CRPK)

Organism: Aegilops tauschii
Source: MapMan bin assignment (PLAZA 5.0)

Genes assigned to this bin (3):
- AET2Gv21020100
- AET6Gv20362100
- AET7Gv21134900

Identifier: 26.4.3.3
Parent bin: External stimuli response > temperature > cold response
